MapMan bin: Cell cycle organisation > cell cycle control > regulation > regulatory kinase (WEE1)
Species: Cucumis sativus L.
Database: MapMan bin assignment (PLAZA 5.0)
Identifier: 13.1.2.4
Parent bin: Cell cycle organisation > cell cycle control > regulation

Genes assigned to this bin (1):
- CsaV3_7G029010
